UDP-alpha-D-xylose biosynthesis in Molossus molossus

Class: Nucleotide-sugar biosynthesis. Proteins placed by automatic annotation (unreviewed entries).

Sub-pathway: UDP-alpha-D-xylose from UDP-alpha-D-glucuronate
Step 1 of 1: UDP-glucuronate decarboxylase (EC 4.1.1.35). Genes: HJG59_019327 (A0A7J8E4U7)
  UDP-alpha-D-glucuronate + H(+) = UDP-alpha-D-xylose + CO2 [RHEA:23916]
